A KEGG organism pathway
Organism: Pectobacterium aroidearum (Prokaryotes > Bacteria > Enterobacteria > Pectobacterium)
The steps and any description are KEGG's general ones. This genome's genes are matched to them by orthology.

Reactions:
* L-Selenocysteine => L-Alanine + Hydrogen selenide. L-Selenocysteine + Reduced acceptor <=> Hydrogen selenide + L-Alanine + Acceptor (R03599, EC 4.4.1.16). Catalysed by cysteine desulfurase / selenocysteine lyase: sufS (I2D83_13060).
* Selenate => Adenylyl selenate. ATP + Selenate <=> Diphosphate + Adenylyl selenate (R04929, EC 2.7.7.4). Catalysed by sulfate adenylyltransferase subunit 1: cysN (I2D83_05015); sulfate adenylyltransferase subunit 2: cysD (I2D83_05010).
* L-Selenocysteine => L-Selenocystathionine. O-Phosphorylhomoserine + L-Selenocysteine <=> L-Selenocystathionine + Orthophosphate (R04944, EC 2.5.1.48). Catalysed by cystathionine gamma-synthase: metB (I2D83_00945).
* L-Selenocystathionine => Selenohomocysteine. L-Selenocystathionine + H2O <=> Selenohomocysteine + Ammonia + Pyruvate (R04941, EC 4.4.1.13). Catalysed by cysteine-S-conjugate beta-lyase: metC (I2D83_20150).
* Selenohomocysteine => L-Selenomethionine. Selenohomocysteine + 5-Methyltetrahydropteroyltri-L-glutamate <=> L-Selenomethionine + Tetrahydropteroyltri-L-glutamate (R09365, EC 2.1.1.13, 2.1.1.14). Catalysed by 5-methyltetrahydrofolate--homocysteine methyltransferase: metH (I2D83_02515); 5-methyltetrahydropteroyltriglutamate--homocysteine methyltransferase: I2D83_14660, metE (I2D83_21100).
* L-Selenomethionine => Selenomethionyl-tRNA(Met). ATP + L-Selenomethionine + tRNA(Met) <=> AMP + Diphosphate + Selenomethionyl-tRNA(Met) (R04773, EC 6.1.1.10). Catalysed by methionyl-tRNA synthetase: metG (I2D83_15560).
* L-Selenocysteine => L-Selenocystathionine. O-Succinyl-L-homoserine + L-Selenocysteine <=> L-Selenocystathionine + Succinate (R04946, EC 2.5.1.48). Catalysed by cystathionine gamma-synthase: metB.
* Selenite => Hydrogen selenide. Hydrogen selenide + 3 NADP+ + 3 H2O <=> Selenite + 3 NADPH + 5 H+ (R03596, EC 1.8.1.9). Catalysed by thioredoxin reductase (NADPH): trxB (I2D83_09445).
* Methylselenic acid => Methaneselenol. 2 NADPH + 2 H+ + Methylselenic acid <=> 2 NADP+ + 2 H2O + Methaneselenol (R09372, EC 1.8.1.9). Catalysed by thioredoxin reductase (NADPH): trxB.

The pathway described above: Selenocompound metabolism - Pectobacterium aroidearum
KEGG pathway pari00450
Class: Metabolism > Metabolism of other amino acids
